# Chromatin organisation > chromatin structure > DNA bending

Organism: Brassica oleracea
Source: MapMan bin assignment (PLAZA 5.0)

Chromatin organisation > chromatin structure > DNA bending > architectural protein (HMG-B) (20):
- BolC9t56405H
- BolC7t42826H
- BolC5t30631H
- BolC2t12139H
- BolC9t54235H
- BolC4t27844H
- BolC5t29085H
- BolC7t46551H
- BolC8t49661H
- BolC6t40044H
- BolC1t00327H
- BolC8t50324H
- BolC8t52735H
- BolC6t36142H
- BolC7t45180H
- BolC9t53688H
- BolC5t34121H
- BolC8t46960H
- BolC1t01827H
- BolC7t40969H

Identifier: 12.1.3
Parent bin: Chromatin organisation > chromatin structure
Child terms with annotated genes: Chromatin organisation > chromatin structure > DNA bending > architectural protein (HMG-B) (20)
